Organism: Eucalyptus grandis
Source: MapMan bin assignment (MapMan 3, Phytozome 201)

Genes assigned to this bin (1):
- pentanoic acid

MapMan bin: lipid metabolism
Identifier: 11.1034
Parent bin: lipid metabolism
